Organism: Marinomonas posidonica IVIA-Po-181. Proteins placed by automatic annotation (unreviewed entries).

Sub-pathway: (R)-pantoate from 3-methyl-2-oxobutanoate
Step 1 of 2: 3-methyl-2-oxobutanoate hydroxymethyltransferase (EC 2.1.2.11). Genes: panB (Mar181_0304, F6CXQ7)
  (6R)-5,10-methylene-5,6,7,8-tetrahydrofolate + 3-methyl-2-oxobutanoate + H2O = 2-dehydropantoate + (6S)-5,6,7,8-tetrahydrofolate [RHEA:11824]
Step 2 of 2: 2-dehydropantoate 2-reductase (EC 1.1.1.169). Genes: Mar181_1588 (F6CZ92)
  (R)-pantoate + NADP(+) = 2-dehydropantoate + NADPH + H(+) [RHEA:16233]

Sub-pathway: beta-alanine from L-aspartate
Step 1 of 1: aspartate 1-decarboxylase (EC 4.1.1.11). Genes: panD (Mar181_2640, F6CY39)
  L-aspartate + H(+) = beta-alanine + CO2 [RHEA:19497]

Sub-pathway: (R)-pantothenate from (R)-pantoate and beta-alanine
Step 1 of 1: pantoate--beta-alanine ligase (AMP-forming) (EC 6.3.2.1). Genes: panC (Mar181_0303, F6CXQ6)
  (R)-pantoate + beta-alanine + ATP = (R)-pantothenate + AMP + diphosphate + H(+) [RHEA:10912]

Pathway: (R)-pantothenate biosynthesis (cofactor biosynthesis) in Marinomonas posidonica IVIA-Po-181.
